Organism: Halorientalis persicus. Proteins placed by automatic annotation (unreviewed entries).

Sub-pathway: L-lysine from L-alpha-aminoadipate (Thermus route)
Step 2 of 5: [amino-group carrier protein]-L-2-aminoadipate 6-kinase (EC 2.7.2.17); [amino-group carrier protein]-L-glutamate 6-kinase (EC 2.7.2.19). Genes: lysZ (SAMN05216388_1003177, A0A1H8GSE0)
  [amino-group carrier protein]-C-terminal-N-(1,4-dicarboxybutan-1-yl)-L-glutamine + ATP = [amino-group carrier protein]-C-terminal-N-(1-carboxy-5-phosphooxy-5-oxopentan-1-yl)-L-glutamine + ADP [RHEA:41944]
  [amino-group carrier protein]-C-terminal-gamma-(L-glutamyl)-L-glutamate + ATP = [amino-group carrier protein]-C-terminal-gamma-(5-phospho-L-glutamyl)-L-glutamate + ADP [RHEA:52632]
Step 3 of 5: [amino-group carrier protein]-6-phospho-L-2-aminoadipate reductase (EC 1.2.1.103); [amino-group carrier protein]-5-phospho-L-glutamate reductase (EC 1.2.1.106). Genes: lysY (SAMN05216388_1003176, A0A1H8GSB4)
  [amino-group carrier protein]-C-terminal-N-(1-carboxy-5-oxopentan-1-yl)-L-glutamine + phosphate + NADP(+) = [amino-group carrier protein]-C-terminal-N-(1-carboxy-5-phosphooxy-5-oxopentan-1-yl)-L-glutamine + NADPH + H(+) [RHEA:41948]
  [amino-group carrier protein]-C-terminal-gamma-(L-glutamyl-5-semialdehyde)-L-glutamate + phosphate + NADP(+) = [amino-group carrier protein]-C-terminal-gamma-(5-phospho-L-glutamyl)-L-glutamate + NADPH + H(+) [RHEA:52668]
Step 4 of 5: [amino group carrier protein]-gamma-(L-lysyl)-L-glutamate aminotransferase (EC 2.6.1.118); [amino-group carrier protein]-gamma-(L-ornithyl)-L-glutamate aminotransferase (EC 2.6.1.124). Genes: lysJ (SAMN05216388_1003178, A0A1H8GR46)
  [amino-group carrier protein]-C-terminal-gamma-(L-lysyl)-L-glutamate + 2-oxoglutarate = [amino-group carrier protein]-C-terminal-N-(1-carboxy-5-oxopentan-1-yl)-L-glutamine + L-glutamate [RHEA:41952]
  [amino-group carrier protein]-C-terminal-gamma-(L-ornithyl)-L-glutamate + 2-oxoglutarate = [amino-group carrier protein]-C-terminal-gamma-(L-glutamyl-5-semialdehyde)-L-glutamate + L-glutamate [RHEA:52672]
Step 5 of 5: [amino group carrier protein]-lysine hydrolase (EC 3.5.1.130); [amino group carrier protein]-ornithine hydrolase (EC 3.5.1.132). Genes: lysK (SAMN05216388_1003179, A0A1H8GR36)
  [amino-group carrier protein]-C-terminal-gamma-(L-lysyl)-L-glutamate + H2O = [amino-group carrier protein]-C-terminal-L-glutamate + L-lysine [RHEA:48684]
  [amino-group carrier protein]-C-terminal-gamma-(L-ornithyl)-L-glutamate + H2O = [amino-group carrier protein]-C-terminal-L-glutamate + L-ornithine [RHEA:52676]

Pathway: L-lysine biosynthesis via AAA pathway (amino-acid biosynthesis) in Halorientalis persicus.
